Organism: Paenibacillus methanolicus. Proteins placed by automatic annotation (unreviewed entries).

Member: ribonucleoside-diphosphate reductase (EC 1.17.4.1). Genes: BCM02_11131 (A0A5S5BU23), BCM02_11132 (A0A5S5BW40)
  a 2'-deoxyribonucleoside 5'-diphosphate + [thioredoxin]-disulfide + H2O = a ribonucleoside 5'-diphosphate + [thioredoxin]-dithiol [RHEA:23252]

Pathway: DNA replication (genetic information processing) in Paenibacillus methanolicus.
